C5-Branched dibasic acid metabolism - Pseudomonas hygromyciniae
KEGG pathway phyg00660
Organism: Pseudomonas hygromyciniae (Prokaryotes > Bacteria > other Gammaproteobacteria > Pseudomonas)
The steps and any description are KEGG's general ones. This genome's genes are matched to them by orthology.
Only part of this genome's gene assignments is listed here.
Class: Metabolism > Carbohydrate metabolism

## Isoleucine biosynthesis, pyruvate => 2-oxobutanoate (module M00535, partly present)
1) Pyruvate => (R)-2-Methylmalate. Reaction R07399.
2) (R)-2-Methylmalate <=> 2-Methylmaleate. (R)-2-Methylmalate <=> 2-Methylmaleate + H2O (R03896, EC 4.2.1.35). Catalysed by 3-isopropylmalate/(R)-2-methylmalate dehydratase large subunit: leuC (JTY93_17565); 3-isopropylmalate/(R)-2-methylmalate dehydratase small subunit: leuD (JTY93_17560).
3) 2-Methylmaleate <=> D-erythro-3-Methylmalate. 2-Methylmaleate + H2O <=> D-erythro-3-Methylmalate (R03898, EC 4.2.1.35). Catalysed by 3-isopropylmalate/(R)-2-methylmalate dehydratase large subunit: leuC; 3-isopropylmalate/(R)-2-methylmalate dehydratase small subunit: leuD.
4) D-erythro-3-Methylmalate <=> 2-Oxobutanoate. 2-Oxobutanoate + CO2 + NADH + H+ <=> D-erythro-3-Methylmalate + NAD+ (R00994, EC 1.1.1.85). Catalysed by 3-isopropylmalate dehydrogenase: leuB (JTY93_17550).

## Further reactions
Pyruvate => (S)-2-Acetolactate. (S)-2-Acetolactate + CO2 <=> 2 Pyruvate (R00226, EC 2.2.1.6). Catalysed by acetolactate synthase I/III small subunit: ilvN (JTY93_03850).
Itaconate <=> Itaconyl-CoA. ATP + Itaconate + CoA <=> ADP + Orthophosphate + Itaconyl-CoA (R02404, EC 6.2.1.5). Catalysed by succinyl-CoA synthetase alpha subunit: sucD (JTY93_08010); succinyl-CoA synthetase beta subunit: sucC (JTY93_08005).
